Polypeptide chain elongation in Metabacillus indicus

Class: Protein biosynthesis. Proteins placed by automatic annotation (unreviewed entries).

Other members. Genes: efp (GS18_0211060, A0A084GWE7)
